Gut microbiome atlas model msp_0829: Riboflavin metabolism
Organism: Lachnoclostridium sp. UBA2905 (metagenomic species pangenome msp_0829)
9 reactions.
The model file names no subsystems; reactions are grouped by the subsystem or pathway that their identifiers have in BiGG, VMH, KEGG or MetaCyc, so a group may be only a fragment of its pathway.

1. GTP 7,8-8,9-dihydrolase (pyrophosphate-forming), EC 3.5.4.25
   3 H2O + GTP -> PPi + Formate + H+ + 2,5-Diamino-6-(5'-phosphoribosylamino)-4-pyrimidineone  (cytosol)

2. 2,5-Diamino-6-hydroxy-4-(5-phosphoribosylamino)-pyrimidine, EC 3.5.4.26
   H2O + H+ + 2,5-Diamino-6-(5'-phosphoribosylamino)-4-pyrimidineone -> NH3 + 5-Amino-6--5-phosphoribosylaminouracil  (cytosol)

3. 5-amino-6-(5-phosphoribitylamino)uracil:NADP+ 1'-oxidoreductase, EC 1.1.1.193
   NADPH + H+ + 5-Amino-6--5-phosphoribosylaminouracil -> NADP + 5-Amino-6--5-phosphoribitylaminouracil  (cytosol)

4. pyrimidine phosphatase, EC 3.1.3.-
   H2O + 5-Amino-6--5-phosphoribitylaminouracil -> Phosphate + H+ + 4--1-D-Ribitylamino-5-aminouracil  (cytosol)

5. 6,7-Dimethyl-8-(1-D-ribityl)lumazine:6,7-dimethyl-8-(1-D-ribityl), EC 2.5.1.9
   4--1-D-Ribitylamino-5-aminouracil + 3-4-dihydroxy-2-butanone4-phosphate <-> 2 H2O + Phosphate + H+ + 6-7-Dimethyl-8--1-D-ribityllumazine  (cytosol)

6. 6,7-Dimethyl-8-(1-D-ribityl)lumazine:6,7-dimethyl-8-(1-D-ribityl), EC 2.5.1.9
   2 6-7-Dimethyl-8--1-D-ribityllumazine -> Riboflavin + 4--1-D-Ribitylamino-5-aminouracil  (cytosol)

7. ATP:riboflavin 5'-phosphotransferase, EC 2.7.1.26
   ATP + Riboflavin -> ADP + FMN  (cytosol)

8. ATP:FMN adenylyltransferase, EC 2.7.7.2
   ATP + FMN -> PPi + FAD  (cytosol)

9. 3,4-Dihydroxy-2-butanone 4-phosphate synthase, EC 4.1.99.12
   D-Ribulose5-phosphate -> Formate + H+ + 3-4-dihydroxy-2-butanone4-phosphate  (cytosol)